# Thyroid cancer - Arvicola amphibius (Eurasian water vole)
KEGG pathway aamp05216
Organism: Arvicola amphibius (Eurasian water vole) (Eukaryotes > Animals > Mammals > Rodents)
Projected from a reference pathway through KEGG orthologs, so not all of it need apply to this organism.
Class: Human Diseases > Cancer: specific types

Thyroid cancer is the most common endocrine malignancy and accounts for the majority of endocrine cancer- related deaths each year. More than 95% of thyroid carcinomas are derived from follicular cells. Their behavior varies from the indolent growing, well-differentiated papillary and follicular carcinomas (PTC and FTC, respectively) to the extremely aggressive undifferentiated carcinoma (UC). Somatic rearrangements of RET and TRK are almost exclusively found in PTC and may be found in early stages. The most distinctive molecular features of FTC are the prominence of aneuploidy and the high prevalence of RAS mutations and PAX8-PPAR{gamma} rearrangements. p53 seems to play a crucial role in the dedifferentiation process of thyroid carcinoma.

[Interactions and regulation (reference wiring, genes placed by orthology)]
* Ret/Ccdc6/Ncoa4 acts indirectly on Hras group (Hras, Kras, Nras, 119804230 [KRAS]).
* Hras group activates Braf.
* Braf activates Map2k1/Map2k2 by phosphorylation.
* Map2k1/Map2k2 activates Mapk1/Mapk3 by phosphorylation.
* Ntrk1 group (Ntrk1, Tpm3, Tpr, Tfg) acts indirectly on Hras group.
* Pparg/Pax8 binds Rxra/Rxrb/Rxrg.
* Tp53/119818608 [TP53] has lost its interaction with Cdkn1a, Gadd45b/Gadd45g/Gadd45a, Bax, Bak1, Ddb2 and Polk.
* Ctnnb1 dissociates from Cdh1.
* Ctnnb1 activates Tcf7 group (Tcf7, Tcf7l1, Tcf7l2, Lef1).
* Tcf7 group induces expression of Myc and Ccnd1.

[Genes]
* Ret (119807136): proto-oncogene tyrosine-protein kinase receptor Ret [K05126; EC 2.7.10.1]
* Ccdc6 (119823194): coiled-coil domain-containing protein 6 [K09288]
* Ncoa4 (119827782): nuclear receptor coactivator 4 isoform X1 [K09289]
* Ntrk1 (119800869): high affinity nerve growth factor receptor isoform X1 [K03176; EC 2.7.10.1]
* Tpm3 (119800649): tropomyosin alpha-3 chain isoform X1 [K09290]
* Tpr (119827428): nucleoprotein TPR [K09291]
* Tfg (119825146): protein TFG isoform X1 [K09292]
* Hras (119800249): GTPase HRas isoform X1 [K02833]
* Nras (119801497): GTPase NRas [K07828]
* 119804230: GTPase KRas [K07827]
* Kras (119806318): GTPase KRas isoform X1 [K07827]
* Braf (119806667): LOW QUALITY PROTEIN: serine/threonine-protein kinase B-raf [K04365; EC 2.7.11.1]
* Map2k1 (119809903): dual specificity mitogen-activated protein kinase kinase 1 [K04368; EC 2.7.12.2]
* Map2k2 (119827491): dual specificity mitogen-activated protein kinase kinase 2 [K04369; EC 2.7.12.2]
* Mapk1 (119824680): mitogen-activated protein kinase 1 [K04371; EC 2.7.11.24]
* Mapk3 (119813356): mitogen-activated protein kinase 3 [K04371; EC 2.7.11.24]
* Pax8 (119819719): paired box protein Pax-8 [K09293]
* Pparg (119807937): peroxisome proliferator-activated receptor gamma isoform X1 [K08530]
* Rxra (119818907): retinoic acid receptor RXR-alpha isoform X1 [K08524]
* Rxrb (119822749): retinoic acid receptor RXR-beta isoform X3 [K08525]
* Rxrg (119827442): retinoic acid receptor RXR-gamma isoform X1 [K08526]
* 119818608: cellular tumor antigen p53-like [K04451]
* Tp53 (119813419): cellular tumor antigen p53 [K04451]
* Cdkn1a (119823049): cyclin-dependent kinase inhibitor 1 [K06625]
* Gadd45b (119822349): growth arrest and DNA damage-inducible protein GADD45 beta [K04402]
* Gadd45g (119816942): growth arrest and DNA damage-inducible protein GADD45 gamma isoform X1 [K04402]
* Gadd45a (119807493): growth arrest and DNA damage-inducible protein GADD45 alpha [K04402]
* Bax (119802627): apoptosis regulator BAX isoform X1 [K02159]
* Bak1 (119823918): bcl-2 homologous antagonist/killer [K14021]
* Ddb2 (119815700): DNA damage-binding protein 2 [K10140]
* Polk (119809608): DNA polymerase kappa isoform X1 [K03511; EC 2.7.7.7]
* Cdh1 (119802116): cadherin-1 [K05689]
* Ctnnb1 (119808978): catenin beta-1 [K02105]
* Tcf7 (119812304): transcription factor 7 isoform X1 [K02620]
* Tcf7l1 (119807723): transcription factor 7-like 1 isoform X1 [K04490]
* Tcf7l2 (119806595): transcription factor 7-like 2 isoform X1 [K04491]
* Lef1 (119800683): lymphoid enhancer-binding factor 1 [K04492]
* Myc (119822940): myc proto-oncogene protein [K04377]
* Ccnd1 (119827335): G1/S-specific cyclin-D1 [K04503]

[Related pathways]
* PPAR signaling pathway; MAPK signaling pathway; p53 signaling pathway; Wnt signaling pathway; Adherens junction
